# Lipid metabolism > glycerolipid biosynthesis > phosphatidylethanolamine > mitochondrial phosphatidylserine decarboxylation pathway > membrane juxtaposition-dependent route > MICOS complex > component Mic10

Organism: Brassica napus
Source: MapMan bin assignment (PLAZA 5.0)

Genes assigned to this bin (8):
- A07p30330
- C06p46340
- C06p35100
- A07p14330
- C08p21600
- C07p21100
- A07p38280
- A08p28490

Identifier: 5.2.4.3.2.1.2
Parent bin: Lipid metabolism > glycerolipid biosynthesis > phosphatidylethanolamine > mitochondrial phosphatidylserine decarboxylation pathway > membrane juxtaposition-dependent route > MICOS complex
